L-phenylalanine biosynthesis in Palleronia caenipelagi

Class: Amino-acid biosynthesis. Proteins placed by automatic annotation (unreviewed entries).

Sub-pathway: phenylpyruvate from prephenate
Step 1 of 1: prephenate dehydratase (EC 4.2.1.51). Genes: FEV53_07810 (A0A547Q5I1)
  prephenate + H(+) = 3-phenylpyruvate + CO2 + H2O [RHEA:21648]
